Organism: Lysinibacter cavernae. Proteins placed by automatic annotation (unreviewed entries).

Sub-pathway: D-glyceraldehyde 3-phosphate and glycerone phosphate from D-glucose
Step 2 of 4: glucose-6-phosphate isomerase (EC 5.3.1.9). Genes: FHX76_001459 (A0A7X5R0Z5)
  alpha-D-glucose 6-phosphate = beta-D-fructose 6-phosphate [RHEA:11816]
Step 3 of 4: 6-phosphofructokinase (EC 2.7.1.11). Genes: pfkA (FHX76_001367, A0A7X5TTH3)
  beta-D-fructose 6-phosphate + ATP = beta-D-fructose 1,6-bisphosphate + ADP + H(+) [RHEA:16109]
Step 4 of 4: fructose-bisphosphate aldolase (EC 4.1.2.13). Genes: FHX76_000132 (A0A7X5QYI1)
  beta-D-fructose 1,6-bisphosphate = D-glyceraldehyde 3-phosphate + dihydroxyacetone phosphate [RHEA:14729]

Sub-pathway: D-glyceraldehyde 3-phosphate from glycerone phosphate
Step 1 of 1: triose-phosphate isomerase (EC 5.3.1.1). Genes: tpiA (FHX76_000701, A0A7X5QZF4), FHX76_001825 (A0A7X5R1Z6)
  D-glyceraldehyde 3-phosphate = dihydroxyacetone phosphate [RHEA:18585]

Sub-pathway: pyruvate from D-glyceraldehyde 3-phosphate
Step 2 of 5: phosphoglycerate kinase (EC 2.7.2.3). Genes: pgk (FHX76_000702, A0A7X5QZI5)
  (2R)-3-phosphoglycerate + ATP = (2R)-3-phospho-glyceroyl phosphate + ADP [RHEA:14801]
Step 3 of 5: phosphoglycerate mutase (2,3-diphosphoglycerate-dependent) (EC 5.4.2.11); phosphoglycerate mutase (2,3-diphosphoglycerate-independent) (EC 5.4.2.12). Genes: gpmA (FHX76_002965, A0A7X5R3L2)
  (2R)-2-phosphoglycerate = (2R)-3-phosphoglycerate [RHEA:15901]
Step 4 of 5: phosphopyruvate hydratase (EC 4.2.1.11). Genes: eno (FHX76_000007, A0A7X5QY52)
  (2R)-2-phosphoglycerate = phosphoenolpyruvate + H2O [RHEA:10164]
Step 5 of 5: pyruvate kinase (EC 2.7.1.40). Genes: FHX76_000721 (A0A7X5TT25)
  pyruvate + ATP = phosphoenolpyruvate + ADP + H(+) [RHEA:18157]

Not placed at a step:
Other members. Genes: pgi (FHX76_000695, A0A7X5QZN2)

Pathway: glycolysis (carbohydrate degradation) in Lysinibacter cavernae.
